A KEGG organism pathway
Organism: Cyanothece sp. PCC 7425 (Prokaryotes > Bacteria > Cyanobacteriota > Cyanothece)
Genes are placed on KEGG's reference pathway by orthology. The organism may not use every step.

Reaction sequence 1 (genes listed for only part of it)
Step 1: GTP => 2,5-Diamino-6-(5-phospho-D-ribosylamino)pyrimidin-4(3H)-one. GTP + 4 H2O <=> Formate + 2,5-Diamino-6-(5-phospho-D-ribosylamino)pyrimidin-4(3H)-one + 2 Orthophosphate (R00425, EC 3.5.4.25). Catalysed by 3,4-dihydroxy 2-butanone 4-phosphate synthase / GTP cyclohydrolase II: Cyan7425_2537.
Step 2: 2,5-Diamino-6-(5-phospho-D-ribosylamino)pyrimidin-4(3H)-one => 5-Amino-6-(5'-phosphoribosylamino)uracil. 2,5-Diamino-6-(5-phospho-D-ribosylamino)pyrimidin-4(3H)-one + H2O <=> 5-Amino-6-(5'-phosphoribosylamino)uracil + Ammonia (R03459, EC 3.5.4.26). Catalysed by diaminohydroxyphosphoribosylaminopyrimidine deaminase / 5-amino-6-(5-phosphoribosylamino)uracil reductase: Cyan7425_4355.
Step 3: 5-Amino-6-(5'-phosphoribosylamino)uracil => 5-Amino-6-(5'-phospho-D-ribitylamino)uracil. 5-Amino-6-(5'-phospho-D-ribitylamino)uracil + NADP+ <=> 5-Amino-6-(5'-phosphoribosylamino)uracil + NADPH + H+ (R03458, EC 1.1.1.193). Catalysed by diaminohydroxyphosphoribosylaminopyrimidine deaminase / 5-amino-6-(5-phosphoribosylamino)uracil reductase: Cyan7425_4355.
Step 4: 5-Amino-6-(5'-phospho-D-ribitylamino)uracil => 5-Amino-6-(1-D-ribitylamino)uracil. Reaction R07280. No gene is listed for this step.
Step 5: New starting compound: D-Ribulose 5-phosphate => L-3,4-Dihydroxybutan-2-one 4-phosphate. D-Ribulose 5-phosphate <=> L-3,4-Dihydroxybutan-2-one 4-phosphate + Formate (R07281, EC 4.1.99.12). Catalysed by 3,4-dihydroxy 2-butanone 4-phosphate synthase / GTP cyclohydrolase II: Cyan7425_2537.
Step 6: 5-Amino-6-(1-D-ribitylamino)uracil + L-3,4-Dihydroxybutan-2-one 4-phosphate => 6,7-Dimethyl-8-(D-ribityl)lumazine. 5-Amino-6-(1-D-ribitylamino)uracil + L-3,4-Dihydroxybutan-2-one 4-phosphate <=> 6,7-Dimethyl-8-(D-ribityl)lumazine + 2 H2O + Orthophosphate (R04457, EC 2.5.1.78). Catalysed by 6,7-dimethyl-8-ribityllumazine synthase: Cyan7425_2569.
Step 7: 6,7-Dimethyl-8-(D-ribityl)lumazine => Riboflavin. 2 6,7-Dimethyl-8-(D-ribityl)lumazine <=> Riboflavin + 5-Amino-6-(1-D-ribitylamino)uracil (R00066, EC 2.5.1.9). Catalysed by riboflavin synthase: Cyan7425_4388.
Step 8: Riboflavin => FMN. ATP + Riboflavin <=> ADP + FMN (R00549, EC 2.7.1.26). Catalysed by riboflavin kinase / FMN adenylyltransferase: Cyan7425_2384.
Step 9: FMN => FAD. ATP + FMN <=> Diphosphate + FAD (R00161, EC 2.7.7.2). Catalysed by riboflavin kinase / FMN adenylyltransferase: Cyan7425_2384.

Further reactions
Dimethylallyl phosphate + Reduced FMN => Prenylated FMNH2. Dimethylallyl phosphate + Reduced FMN <=> Prenylated FMNH2 + Orthophosphate (R11225, EC 2.5.1.129). Catalysed by flavin prenyltransferase: Cyan7425_3526.
Dimethylallyl diphosphate => Dimethylallyl phosphate. Dimethylallyl diphosphate + H2O <=> Dimethylallyl phosphate + Orthophosphate (R12896, EC 3.6.1.-). Catalysed by ADP-ribose diphosphatase: Cyan7425_0237.

Name of this pathway: Riboflavin metabolism - Cyanothece sp. PCC 7425
KEGG pathway cyn00740
Class: Metabolism > Metabolism of cofactors and vitamins
